C5-Branched dibasic acid metabolism - Aurantimicrobium photophilum
KEGG pathway aum00660
Organism: Aurantimicrobium photophilum (Prokaryotes > Bacteria > Actinomycetota > Aurantimicrobium)
The steps and any description are KEGG's general ones. This genome's genes are matched to them by orthology.
Class: Metabolism > Carbohydrate metabolism

Isoleucine biosynthesis, pyruvate => 2-oxobutanoate (module M00535, partly present)
Step 1: Pyruvate => (R)-2-Methylmalate. Reaction R07399. No gene is listed for this step.
Step 2: (R)-2-Methylmalate <=> 2-Methylmaleate. (R)-2-Methylmalate <=> 2-Methylmaleate + H2O (R03896, EC 4.2.1.35). Catalysed by 3-isopropylmalate/(R)-2-methylmalate dehydratase large subunit: AURMO_00576; 3-isopropylmalate/(R)-2-methylmalate dehydratase small subunit: AURMO_00577.
Step 3: 2-Methylmaleate <=> D-erythro-3-Methylmalate. 2-Methylmaleate + H2O <=> D-erythro-3-Methylmalate (R03898, EC 4.2.1.35). Catalysed by 3-isopropylmalate/(R)-2-methylmalate dehydratase large subunit: AURMO_00576; 3-isopropylmalate/(R)-2-methylmalate dehydratase small subunit: AURMO_00577.
Step 4: D-erythro-3-Methylmalate <=> 2-Oxobutanoate. 2-Oxobutanoate + CO2 + NADH + H+ <=> D-erythro-3-Methylmalate + NAD+ (R00994, EC 1.1.1.85). Catalysed by 3-isopropylmalate dehydrogenase: AURMO_00569.

Further reactions
  Pyruvate => Parapyruvate. Parapyruvate <=> 2 Pyruvate (R00008, EC 4.1.3.17). Catalysed by 4-hydroxy-4-methyl-2-oxoglutarate aldolase: AURMO_01273.
  Pyruvate => (S)-2-Acetolactate. (S)-2-Acetolactate + CO2 <=> 2 Pyruvate (R00226, EC 2.2.1.6). Catalysed by acetolactate synthase I/II/III large subunit: AURMO_00563; acetolactate synthase I/III small subunit: AURMO_00564.
  Itaconate <=> Itaconyl-CoA. ATP + Itaconate + CoA <=> ADP + Orthophosphate + Itaconyl-CoA (R02404, EC 6.2.1.5). Catalysed by succinyl-CoA synthetase alpha subunit: AURMO_01515; succinyl-CoA synthetase beta subunit: AURMO_01516.
